Mitophagy - animal - Astur gentilis (Northern goshawk)
KEGG pathway agen04137
Organism: Astur gentilis (Northern goshawk) (Eukaryotes > Animals > Birds > Accipitriformes)
The steps and any description are KEGG's general ones. This genome's genes are matched to them by orthology.
Only part of this genome's gene assignments is listed here.
Class: Cellular Processes > Transport and catabolism

## Interactions and regulation (reference wiring, genes placed by orthology)
AMFR activates the complex of UBA52/RPS27A/UBB + MFN1 group (MFN1, MFN2, RHOT1, RHOT2, FKBP8, TOMM70, 126043602 [FKBP8]) by ubiquitination.
SMURF1/SMURF2 activates the complex of UBA52/RPS27A/UBB + MFN1 group by ubiquitination.
TRAF2 activates the complex of UBA52/RPS27A/UBB + MFN1 group by ubiquitination.
MARCHF5 activates the complex of UBA52/RPS27A/UBB + MFN1 group by ubiquitination.
AMBRA1 activates PINK1 and HUWE1.
PINK1 activates BCL2L1 by phosphorylation.
BCL2L1 inhibits PGAM5.
PGAM5 inhibits FUNDC1 by dephosphorylation.
FUNDC1 binds GABARAP group (GABARAP, GABARAPL2, MAP1LC3C, 126047768 [GABARAP], 126043187 [MAP1LC]).
HUWE1 activates the complex of UBA52/RPS27A/UBB + MFN1 group by ubiquitination.
The complex of PINK1 + TOMM40L + TOMM70 + TOMM20 + TOMM7 activates SIAH1, ARIH1 and BECN1.
The complex of PINK1 + TOMM40L + TOMM70 + TOMM20 + TOMM7 activates PRKN by phosphorylation.
ARIH1 activates the complex of UBA52/RPS27A/UBB + MFN1 group by ubiquitination.
SIAH1 activates the complex of UBA52/RPS27A/UBB + MFN1 group by ubiquitination.
PRKN activates the complex of UBA52/RPS27A/UBB + MFN1 group by ubiquitination.
PRKN inhibits MFN2.
MFN2 binds OPA1.
MUL1/126039804 [MUL1] activates the complex of UBA52/RPS27A/UBB + MFN1 group by ubiquitination.
TBK1 activates SQSTM1, CALCOCO2 and OPTN by phosphorylation.
CALCOCO2 binds GABARAP group.
SQSTM1 binds GABARAP group.
OPTN binds GABARAP group.
USP8 activates PRKN.
USP15 inhibits MFN1 group.
MFN1 group binds TAX1BP1, SQSTM1, CALCOCO2, OPTN and NBR1.
TAX1BP1 binds GABARAP group.
NBR1 binds GABARAP group.
USP30 inhibits MFN1 group.
CSNK2A2 group (CSNK2A2, CSNK2A1, CSNK2B, 126047088 [CSNK2A]) inhibits FUNDC1 by phosphorylation.
SRC inhibits FUNDC1 by phosphorylation.
ULK1 activates FUNDC1, BNIP3 and BNIP3L by phosphorylation.
BNIP3L binds GABARAP group.
BNIP3 binds GABARAP group.
EIF2AK3 phosphorylates EIF2S1.
EIF2S1 activates ATF4.
ATF4 induces expression of PRKN.
HRAS group (HRAS, KRAS, NRAS, MRAS, RRAS2) indirectly activates HIF1A.
HIF1A induces expression of BNIP3 and BNIP3L.
MAPK8/MAPK10/MAPK9 activates JUN by phosphorylation.
E2F1 induces expression of BNIP3.
RELA represses expression of BNIP3.
BCL2L13 binds GABARAP group.
FKBP8/126043602 [FKBP8] binds GABARAP group.
MUL1/126039804 [MUL1] binds GABARAP group.
SAMM50 binds GABARAP group.
PHB2 binds GABARAP group.
NLRX1 binds GABARAP group.
FOXO3 activates CITED2.
CITED2 represses expression of BNIP3L.
SP1 induces expression of BNIP3L.
TP53 induces expression of BNIP3L.
RABGEF1 activates RAB5A/RAB5B/RAB5C.
CCZ1 activates RAB7A/RAB7B.
PRKN indirectly activates MITF and TFEB.
FIS1 activates TBC1D15.
TBC1D15 activates RAB7A/RAB7B.

## Genes
HRAS (126047240): GTPase HRas [K02833]
UBA52 (126041962): ubiquitin-60S ribosomal protein L40 [K02927]
RPS27A (126038494): ubiquitin-40S ribosomal protein S27a [K02977]
CSNK2A2 (126040856): casein kinase II subunit alpha' isoform X1 [K03097; EC 2.7.11.1]
CSNK2A1 (126045864): casein kinase II subunit alpha [K03097; EC 2.7.11.1]
126047088: casein kinase II subunit alpha-like isoform X1 [K03097; EC 2.7.11.1]
CSNK2B (126034877): casein kinase II subunit beta [K03115]
TRAF2 (126052119): TNF receptor-associated factor 2 isoform X1 [K03173; EC 2.3.2.27]
EIF2S1 (126049352): translation initiation factor 2 subunit 1 [K03237]
ATF4 (126047729): cyclic AMP-dependent transcription factor ATF-4 [K04374]
MAPK8 (126042643): mitogen-activated protein kinase 8 isoform X1 [K04440; EC 2.7.11.24]
MAPK10 (126044892): mitogen-activated protein kinase 10 isoform X1 [K04440; EC 2.7.11.24]
MAPK9 (126050836): mitogen-activated protein kinase 9 isoform X1 [K04440; EC 2.7.11.24]
JUN (126041649): transcription factor Jun [K04448]
TP53 (126034674): cellular tumor antigen p53 isoform X1 [K04451]
SIAH1 (126040603): E3 ubiquitin-protein ligase SIAH1 isoform X1 [K04506; EC 2.3.2.27]
PRKN (126039051): E3 ubiquitin-protein ligase parkin [K04556; EC 2.3.2.31]
BCL2L1 (126045873): Bcl-2-like 1 (apoptosis regulator Bcl-X) [K04570]
SMURF1 (126033951): E3 ubiquitin-protein ligase SMURF1 isoform X1 [K04678; EC 2.3.2.26]
SMURF2 (126043359): E3 ubiquitin-protein ligase SMURF2 isoform X1 [K04678; EC 2.3.2.26]
SP1 (126046439): transcription factor Sp1 [K04684]
RELA (126053415): transcription factor p65 [K04735]
TBK1 (126034369): serine/threonine-protein kinase TBK1 [K05410; EC 2.7.11.10]
PINK1 (126033887): serine/threonine-protein kinase PINK1, mitochondrial [K05688; EC 2.7.11.1]
SRC (126045295): proto-oncogene tyrosine-protein kinase Src isoform X1 [K05704; EC 2.7.10.2]
MFN2 (126050433): mitofusin 2 [K06030; EC 3.6.5.-]
SAMM50 (126047803): outer membrane protein insertion porin family [K07277]
KRAS (126047787): GTPase KRas [K07827]
NRAS (126051882): GTPase NRas [K07828]
RRAS2 (126047224): Ras-related protein R-Ras2 [K07830]
MRAS (126040335): Ras-related protein M-Ras [K07831]
RHOT1 (126043557): mitochondrial Rho GTPase 1 [K07870; EC 3.6.5.-]
RHOT2 (126034293): mitochondrial Rho GTPase 2 [K07871; EC 3.6.5.-]
RAB5A (126037936): ras-related protein Rab-5A [K07887]
RAB5B (126046467): ras-related protein Rab-5B [K07888]
RAB5C (126038680): ras-related protein Rab-5C [K07889]
RAB7A (126049642): ras-related protein Rab-7a [K07897; EC 3.6.5.2]
RAB7B (126052109): ras-related protein Rab-7b isoform X1 [K07898]
HIF1A (126050720): hypoxia-inducible factor 1-alpha isoform X1 [K08268]
BECN1 (126038595): beclin [K08334]
GABARAP (126034646): gamma-aminobutyric acid receptor-associated protein [K08341]
GABARAPL2 (126040417): gamma-aminobutyric acid receptor-associated protein-like 2 [K08341]
126047768: gamma-aminobutyric acid receptor-associated protein-like 1 [K08341]
UBB (126039611): polyubiquitin-B isoform X1 [K08770]
EIF2AK3 (126052990): eukaryotic translation initiation factor 2-alpha kinase 3 [K08860; EC 2.7.11.1]
FOXO3 (126046131): forkhead box protein O3 [K09408]
MITF (126049687): microphthalmia-associated transcription factor isoform X1 [K09455]
FKBP8 (126041960): peptidyl-prolyl cis-trans isomerase FKBP8 [K09574; EC 5.2.1.8]
126043602: peptidyl-prolyl cis-trans isomerase FKBP8-like [K09574; EC 5.2.1.8]
126043187: microtubule-associated proteins 1A/1B light chain 3C-like [K10435]
MAP1LC3C (126051470): microtubule-associated proteins 1A/1B light chain 3C [K10435]
HUWE1 (126035204): LOW QUALITY PROTEIN: E3 ubiquitin-protein ligase HUWE1 [K10592; EC 2.3.2.26]
AMFR (126040285): E3 ubiquitin-protein ligase AMFR [K10636; EC 2.3.2.36]
MARCHF5 (126042775): E3 ubiquitin-protein ligase MARCHF5 [K10660; EC 2.3.2.27]
TOMM40L (126041086): mitochondrial import receptor subunit TOM40 [K11518]
USP8 (126043721): ubiquitin carboxyl-terminal hydrolase 8 isoform X1 [K11839; EC 3.4.19.12]
USP30 (126041168): ubiquitin carboxyl-terminal hydrolase 30 isoform X1 [K11851; EC 3.4.19.12]
ARIH1 (126043647): E3 ubiquitin-protein ligase ARIH1 isoform X1 [K11968; EC 2.3.2.31]
NLRX1 (126038526): NLR family member X1 isoform X1 [K12653]
SQSTM1 (126051095): sequestosome 1 [K14381]
BNIP3 (126042979): BCL2/adenovirus E1B 19 kDa protein-interacting protein 3 [K15464]
BNIP3L (126051690): BCL2/adenovirus E1B 19 kDa protein-interacting protein 3-like [K15465]
BCL2L13 (126047630): Bcl-2-like protein 13 [K15485]
TFEB (126052325): transcription factor EB [K15590]
PGAM5 (126040267): serine/threonine-protein phosphatase PGAM5, mitochondrial isoform X1 [K15637; EC 3.1.3.16]
MUL1 (126034011): mitochondrial ubiquitin ligase activator of NFKB 1 [K15688; EC 2.3.2.27]
126039804: mitochondrial ubiquitin ligase activator of nfkb 1-A-like [K15688; EC 2.3.2.27]
OPA1 (126039588): dynamin-like 120 kDa protein, mitochondrial isoform X1 [K17079; EC 3.6.5.5]
PHB2 (126049053): prohibitin 2 [K17081]
E2F1 (126045907): transcription factor E2F1 [K17454]
TOMM70 (126048925): mitochondrial import receptor subunit TOM70 [K17768]
TOMM20 (126051831): mitochondrial import receptor subunit TOM20 [K17770]
TOMM7 (126037787): mitochondrial import receptor subunit TOM7 [K17771]
FIS1 (126037218): mitochondrial fission 1 protein [K17969]
AMBRA1 (126049384): activating molecule in BECN1-regulated autophagy protein 1 [K17985]
FUNDC1 (126053171): FUN14 domain-containing protein 1 [K17986]
NBR1 (126038226): next to BRCA1 gene 1 protein [K17987]
OPTN (126044576): optineurin [K19946]
RABGEF1 (126039878): Rab5 GDP/GTP exchange factor [K20131]
TBC1D15 (126034382): TBC1 domain family member 15 [K20168]
USP15 (126044359): ubiquitin carboxyl-terminal hydrolase 15 isoform X1 [K21343; EC 3.4.19.12]
TAX1BP1 (126037851): Tax1-binding protein 1 [K21347]
CALCOCO2 (126038326): calcium-binding and coiled-coil domain-containing protein 2 [K21348]
MFN1 (126039663): mitofusin 1 [K21356; EC 3.6.5.-]
ULK1 (126040327): serine/threonine-protein kinase ULK1 isoform X1 [K21357; EC 2.7.11.1]
CITED2 (126038798): Cbp/p300-interacting transactivator 2 [K21361]
CCZ1 (126034008): vacuolar fusion protein CCZ1, animal type [K27045]
